One subsystem of EMBL GEMs Albimonas pacifica CGMCC 1 11030, a genome-scale metabolic model of Albimonas pacifica CGMCC 1 11030: 42 reactions and 35 genes.
The model file names no subsystems; reactions are grouped by the subsystem or pathway that their identifiers have in BiGG, VMH, KEGG or MetaCyc, so a group may be only a fragment of its pathway.

- Calcium [cytosol] + Sodium [periplasm] <-> Sodium [cytosol] + Calcium [periplasm]. Calcium / sodium antiporter (1:1), encoded by WP_092859332.1.
- H+ [cytosol] + 2 Chloride [periplasm] -> 2 Chloride [cytosol] + H+ [periplasm]. Chloride transport out via proton antiport (2:1) (periplasm), encoded by WP_092860523.1.
- ATP [cytosol] + Co2+ [cytosol] + H2O [cytosol] -> ADP [cytosol] + H+ [cytosol] + Phosphate [cytosol] + Co2+ [periplasm]. Cobalt (Co+2) ABC transporter (periplasm), encoded by WP_092866258.1.
- Co2+ [cytosol] + H+ [periplasm] -> H+ [cytosol] + Co2+ [periplasm]. Cobalt (Co+2) transport out via proton antiport (periplasm), encoded by WP_088636073.1 or WP_092859656.1 or WP_092864559.1.
- 4 Cu+ + 4 H+ + O2 -> 4 Cu2+ + 2 H2O in the periplasm. Cuprous Oxidase (Cu+1) (EC 1.16.3), encoded by WP_092860108.1 or WP_092866150.1.
- Cu2+ [periplasm] -> Cu2+ [cytosol]. Copper transport in via permease (no H+), no gene assigned.
- ATP [cytosol] + Cu2+ [cytosol] + H2O [cytosol] -> ADP [cytosol] + H+ [cytosol] + Phosphate [cytosol] + Cu2+ [periplasm]. Copper (Cu+2) ABC transporter (periplasm) (EC 3.6.3.4), encoded by WP_092864754.1 or WP_092866258.1.
- Reduced FMN + Isethionic acid + O2 -> FMN + Glycolaldehyde + H+ + H2O + Sulfite in the cytosol. FMNH2-dependent monooxygenase (EC 1.14.14.5), encoded by WP_092857240.1.
- Reduced FMN + Methanesulfonate + O2 -> Formaldehyde + FMN + H+ + H2O + Sulfite in the cytosol. FMNH2-dependent monooxygenase (methanesulfonate) (EC 1.14.14.5), encoded by WP_092857240.1.
- Ethanesulfonate + Reduced FMN + O2 -> Acetaldehyde + FMN + H+ + H2O + Sulfite in the cytosol. FMNH2-dependent monooxygenase (ethanesulfonate), encoded by WP_092857240.1.
- Butanesulfonate + Reduced FMN + O2 -> Butanal + FMN + H+ + H2O + Sulfite in the cytosol. FMNH2-dependent monooxygenase (butanesulfonate) (EC 1.14.14.5), encoded by WP_092857240.1.
- Reduced FMN + O2 + Sulfoacetate -> FMN + Glyoxylate + H+ + H2O + Sulfite in the cytosol. FMNH2-dependent monooxygenase (sulfoacetate), encoded by WP_092857240.1.
- ATP [cytosol] + H2O [cytosol] + Fe-enterobactin [periplasm] -> ADP [cytosol] + Fe-enterobactin [cytosol] + H+ [cytosol] + Phosphate [cytosol]. Fe-enterobactin transport via ABC system (periplasm) (EC 3.6.3.34), no gene assigned.
- 2 Fe-enterobactin + Reduced FMN -> 2 Enterochelin + 2 Fe2+ + FMN + 2 H+ in the cytosol. Fe-enterobactin reduction (Fe(III)-unloading), no gene assigned.
- Enterochelin + UDPglucose -> H+ + UDP + Enterobactin monoglycosylated in the cytosol. Glycosyl transferase, no gene assigned.
- UDPglucose + Enterobactin monoglycosylated -> H+ + UDP + Salmochelin-S4 in the cytosol. Glycosyl transferase, no gene assigned.
- Fe2+ [cytosol] + H+ [periplasm] -> H+ [cytosol] + Fe2+ [periplasm]. Iron (Fe+2) transport out via proton antiport (periplasm), encoded by WP_092864559.1.
- ATP [cytosol] + H2O [cytosol] + Fe2+ [periplasm] -> ADP [cytosol] + Fe2+ [cytosol] + H+ [cytosol] + Phosphate [cytosol]. Iron (II) transport via ABC system (periplasm), encoded by WP_092860228.1 or WP_092865609.1.
- 4 Fe2+ + 4 H+ + O2 -> 4 Fe3+ + 2 H2O in the periplasm. Ferroxidase (EC 1.16.3.1), encoded by WP_092860108.1 or WP_092866150.1.
- ATP [cytosol] + H2O [cytosol] + Fe3+ [periplasm] -> ADP [cytosol] + Fe3+ [cytosol] + H+ [cytosol] + Phosphate [cytosol]. Iron (III) transport via ABC system (periplasm to cytoplasm) (EC 3.6.3.30), encoded by WP_092860516.1 and WP_092860519.1 and WP_092862265.1.
- ATP [cytosol] + H2O [cytosol] + Hg2+ [cytosol] -> ADP [cytosol] + H+ [cytosol] + Phosphate [cytosol] + Hg2+ [periplasm]. Mercury (Hg+2) ABC transporter (periplasm), encoded by WP_092866258.1.
- Hg2+ [cytosol] + H+ [periplasm] -> H+ [cytosol] + Hg2+ [periplasm]. Mercury (Hg+2) transport out via proton antiport (periplasm), encoded by WP_092864559.1.
- Mn2+ [cytosol] + H+ [periplasm] -> H+ [cytosol] + Mn2+ [periplasm]. Manganese (Mn+2) transport out via proton antiport (periplasm), encoded by WP_088636073.1 or WP_092859656.1 or WP_092864559.1.
- ATP [cytosol] + H2O [cytosol] + Molybdate [periplasm] -> ADP [cytosol] + H+ [cytosol] + Molybdate [cytosol] + Phosphate [cytosol]. Molybdate transport via ABC system (periplasm) (EC 3.6.3.29), encoded by (WP_092864526.1 and WP_092864529.1 and WP_092864532.1) or (WP_092864766.1 and WP_092864769.1 and WP_092864773.1 and WP_092864776.1).
- Sodium [cytosol] + 2 H+ [periplasm] -> 2 H+ [cytosol] + Sodium [periplasm]. Sodium proton antiporter (H:NA is 2) (periplasm), encoded by WP_092858539.1 or WP_092859989.1.
- Sodium [cytosol] + H+ [periplasm] -> H+ [cytosol] + Sodium [periplasm]. Sodium transport out via proton antiport (cytoplasm to periplasm), encoded by WP_092859503.1 or WP_092860841.1 or WP_092864102.1.
- Ammonium [periplasm] <-> Ammonium [cytosol]. Ammonia reversible transport (periplasm), spontaneous (no gene).
- ATP [cytosol] + H2O [cytosol] + Nickel [cytosol] -> ADP [cytosol] + H+ [cytosol] + Phosphate [cytosol] + Nickel [periplasm]. Nickle (Ni+2) ABC transporter (periplasm) (EC 3.6.3.24), encoded by WP_092866258.1.
- Nickel [cytosol] + H+ [periplasm] -> H+ [cytosol] + Nickel [periplasm]. Nickle (Ni+2) transport out via proton antiport (periplasm), encoded by WP_088636073.1 or WP_092859656.1 or WP_092864559.1.
- H+ [periplasm] + Nitrite [periplasm] <-> H+ [cytosol] + Nitrite [cytosol]. Nitrite transport in via proton symport, reversible (periplasm), encoded by WP_092860581.1.
- O2 [periplasm] <-> O2 [cytosol]. O2 transport via diffusion (periplasm), spontaneous (no gene).
- H+ [periplasm] + Salmochelin-S4 [periplasm] -> H+ [cytosol] + Salmochelin-S4 [extracellular space]. Salmochelin S4 transport secretion periplasm, no gene assigned.
- ATP [cytosol] + H2O [cytosol] + Sulfate [periplasm] -> ADP [cytosol] + H+ [cytosol] + Phosphate [cytosol] + Sulfate [cytosol]. Sulfate transport via ABC system (periplasm) (EC 3.6.3.25), encoded by (WP_092864526.1 and WP_092864529.1 and WP_092864532.1) or (WP_092864766.1 and WP_092864769.1 and WP_092864773.1 and WP_092864776.1).
- ATP [cytosol] + H2O [cytosol] + Thiosulfate [periplasm] -> ADP [cytosol] + H+ [cytosol] + Phosphate [cytosol] + Thiosulfate [cytosol]. Thiosulfate transport via ABC system (periplasm) (EC 3.6.3.25), encoded by WP_092864766.1 and WP_092864769.1 and WP_092864773.1 and WP_092864776.1.
- ATP [cytosol] + Cadmium [cytosol] + H2O [cytosol] -> ADP [cytosol] + H+ [cytosol] + Phosphate [cytosol] + Cadmium [periplasm]. Cadmium (Cd+2) ABC transporter (periplasm) (EC 3.6.3.46), encoded by WP_092866258.1.
- Cadmium [periplasm] -> Cadmium [cytosol]. Cadmium (+2) transport in via permease (no H+), no gene assigned.
- Cadmium [cytosol] + H+ [periplasm] -> H+ [cytosol] + Cadmium [periplasm]. Cadmium (Cd+2) transport out via proton antiport (periplasm), encoded by WP_088636073.1 or WP_092859656.1 or WP_092864559.1.
- H+ [periplasm] + Potassium [periplasm] -> H+ [cytosol] + Potassium [cytosol]. Potassium transport in via proton symport (periplasm), encoded by WP_092862138.1 or (WP_092859235.1 and WP_092862138.1).
- Potassium [cytosol] + H+ [periplasm] -> H+ [cytosol] + Potassium [periplasm]. Potassium transport out via proton antiport (periplasm), encoded by WP_092858799.1 or WP_092860841.1 or WP_092861494.1 or WP_092864102.1.
- ATP [cytosol] + H2O [cytosol] + Zinc [cytosol] -> ADP [cytosol] + H+ [cytosol] + Phosphate [cytosol] + Zinc [periplasm]. Zinc (Zn+2) ABC transporter, efflux (periplasm) (EC 3.6.3.5), encoded by WP_092866258.1.
- ATP [cytosol] + H2O [cytosol] + Zinc [periplasm] -> ADP [cytosol] + H+ [cytosol] + Phosphate [cytosol] + Zinc [cytosol]. Zinc (Zn+2) transport via ABC system (periplasm) (EC 3.6.3.5), encoded by WP_092860252.1 and WP_092860254.1 and WP_092860365.1.
- Zinc [cytosol] + H+ [periplasm] -> H+ [cytosol] + Zinc [periplasm]. Zinc (Zn+2) transport out via proton antiport (periplasm), encoded by WP_088636073.1 or WP_092859656.1 or WP_092864559.1.

Genes: WP_092859332.1, WP_092866258.1, WP_088636073.1, WP_092859656.1, WP_092864559.1, WP_092860523.1, WP_092860108.1, WP_092866150.1, WP_092864754.1, WP_092857240.1, WP_092860228.1, WP_092865609.1, WP_092860516.1, WP_092860519.1, WP_092862265.1, WP_092862138.1, WP_092859235.1, WP_092858799.1, WP_092860841.1, WP_092861494.1, WP_092864102.1, WP_092864526.1, WP_092864529.1, WP_092864532.1, WP_092864766.1, WP_092864769.1, WP_092864773.1, WP_092864776.1, WP_092858539.1, WP_092859989.1, WP_092859503.1, WP_092860581.1, WP_092860252.1, WP_092860254.1, WP_092860365.1

Subsystem: Inorganic Ion Transport and Metabolism